Pathway: Glycolysis / Gluconeogenesis - Pseudomonas tensinigenes
KEGG pathway ptz00010
Organism: Pseudomonas tensinigenes (Prokaryotes > Bacteria > other Gammaproteobacteria > Pseudomonas)
Projected from a reference pathway through KEGG orthologs, so not all of it need apply to this organism.
Class: Metabolism > Carbohydrate metabolism

Glycolysis is the process of converting glucose into pyruvate and generating small amounts of ATP (energy) and NADH (reducing power). It is a central pathway that produces important precursor metabolites: six-carbon compounds of glucose-6P and fructose-6P and three-carbon compounds of glycerone-P, glyceraldehyde-3P, glycerate-3P, phosphoenolpyruvate, and pyruvate. Acetyl-CoA, another important precursor metabolite, is produced by oxidative decarboxylation of pyruvate. When the enzyme genes of this pathway are examined in completely sequenced genomes, the reaction steps of three-carbon compounds from glycerone-P to pyruvate form a conserved core module, which is found in almost all organisms and which sometimes contains operon structures in bacterial genomes. Gluconeogenesis is a synthesis pathway of glucose from noncarbohydrate precursors. It is essentially a reversal of glycolysis with minor variations of alternative paths.

## Gluconeogenesis, oxaloacetate => fructose-6P (module M00003, complete in this genome)
Step 1: Oxaloacetate => Phosphoenolpyruvate. ATP + Oxaloacetate <=> ADP + Phosphoenolpyruvate + CO2 (R00341, EC 4.1.1.49). Catalysed by phosphoenolpyruvate carboxykinase (ATP): HU718_002350.
Step 2: Phosphoenolpyruvate <=> 2-Phospho-D-glycerate. 2-Phospho-D-glycerate <=> Phosphoenolpyruvate + H2O (R00658, EC 4.2.1.11). Catalysed by enolase 1/2/3: eno (HU718_006725).
Step 3: 2-Phospho-D-glycerate <=> 3-Phospho-D-glycerate (R01518, EC 5.4.2.12). Catalysed by 2,3-bisphosphoglycerate-independent phosphoglycerate mutase: gpmI (HU718_002705).
Step 4: 3-Phospho-D-glycerate <=> 3-Phospho-D-glyceroyl phosphate. ATP + 3-Phospho-D-glycerate <=> ADP + 3-Phospho-D-glyceroyl phosphate (R01512, EC 2.7.2.3). Catalysed by phosphoglycerate kinase: HU718_028355.
Step 5: 3-Phospho-D-glyceroyl phosphate <=> D-Glyceraldehyde 3-phosphate. D-Glyceraldehyde 3-phosphate + Orthophosphate + NAD+ <=> 3-Phospho-D-glyceroyl phosphate + NADH + H+ (R01061, EC 1.2.1.12). Catalysed by glyceraldehyde 3-phosphate dehydrogenase (phosphorylating): HU718_020745, gap (HU718_023685).
Step 6: D-Glyceraldehyde 3-phosphate <=> Glycerone phosphate (R01015, EC 5.3.1.1). Catalysed by triosephosphate isomerase (TIM): tpiA (HU718_004975).
Step 7: Glycerone phosphate + D-Glyceraldehyde 3-phosphate <=> D-Fructose 1,6-bisphosphate. D-Fructose 1,6-bisphosphate <=> Glycerone phosphate + D-Glyceraldehyde 3-phosphate (R01068, EC 4.1.2.13). Catalysed by fructose-bisphosphate aldolase, class II: fba (HU718_028340).
Step 8: D-Fructose 1,6-bisphosphate => D-Fructose 6-phosphate. D-Fructose 1,6-bisphosphate + H2O <=> D-Fructose 6-phosphate + Orthophosphate (R00762, EC 3.1.3.11). Catalysed by fructose-1,6-bisphosphatase I: HU718_002795.

## Pyruvate oxidation, pyruvate => acetyl-CoA (module M00307, complete in this genome)
Step 1: Pyruvate + Thiamin diphosphate => 2-(alpha-Hydroxyethyl)thiamine diphosphate. Pyruvate + Thiamin diphosphate <=> 2-(alpha-Hydroxyethyl)thiamine diphosphate + CO2 (R00014, EC 1.2.4.1). Catalysed by pyruvate dehydrogenase E1 component: aceE (HU718_003345), mdeB (HU718_017260).
Step 2: 2-(alpha-Hydroxyethyl)thiamine diphosphate + Enzyme N6-(lipoyl)lysine <=> [Dihydrolipoyllysine-residue acetyltransferase] S-acetyldihydrolipoyllysine + Thiamin diphosphate (R03270, EC 1.2.4.1). Catalysed by pyruvate dehydrogenase E1 component: aceE, mdeB.
Step 3: [Dihydrolipoyllysine-residue acetyltransferase] S-acetyldihydrolipoyllysine <=> Acetyl-CoA + Enzyme N6-(dihydrolipoyl)lysine. Acetyl-CoA + Enzyme N6-(dihydrolipoyl)lysine <=> CoA + [Dihydrolipoyllysine-residue acetyltransferase] S-acetyldihydrolipoyllysine (R02569, EC 2.3.1.12). Catalysed by pyruvate dehydrogenase E2 component (dihydrolipoyllysine-residue acetyltransferase): aceF (HU718_003340).
* Alternative to steps 1-3: Pyruvate => Acetyl-CoA. Pyruvate + CoA + NAD+ <=> Acetyl-CoA + CO2 + NADH + H+ (R00209, EC 1.2.1.104). Catalysed by pyruvate dehydrogenase E1 component: aceE, mdeB; dihydrolipoyl dehydrogenase: lpdA (HU718_000815), lpdA (HU718_009310), lpdA (HU718_018695); pyruvate dehydrogenase E2 component (dihydrolipoyllysine-residue acetyltransferase): aceF.
Step 4: Enzyme N6-(dihydrolipoyl)lysine <=> Enzyme N6-(lipoyl)lysine. Enzyme N6-(dihydrolipoyl)lysine + NAD+ <=> Enzyme N6-(lipoyl)lysine + NADH + H+ (R07618, EC 1.8.1.4). Catalysed by dihydrolipoyl dehydrogenase: lpdA.

## Glycolysis (Embden-Meyerhof pathway), glucose => pyruvate (module M00001, partly present)
Step 1: alpha-D-Glucose => alpha-D-Glucose 6-phosphate. ATP + alpha-D-Glucose <=> ADP + alpha-D-Glucose 6-phosphate (R01786, EC 2.7.1.2). Catalysed by glucokinase: HU718_023675.
Step 2: alpha-D-Glucose 6-phosphate <=> D-Fructose 6-phosphate (R13199, EC 5.3.1.9). Catalysed by glucose-6-phosphate isomerase: pgi (HU718_025995).
Step 3: D-Fructose 6-phosphate => D-Fructose 1,6-bisphosphate. Reaction R00756 or R05805. No gene is listed for this step.
Step 4: D-Fructose 1,6-bisphosphate <=> Glycerone phosphate + D-Glyceraldehyde 3-phosphate. Reaction R01068 (fba), as in step 7 of module M00003.
Step 5: Glycerone phosphate <=> D-Glyceraldehyde 3-phosphate. Reaction R01015 (tpiA), as in step 6 of module M00003.
Step 6: D-Glyceraldehyde 3-phosphate <=> 3-Phospho-D-glyceroyl phosphate. Reaction R01061 (HU718_020745, gap), as in step 5 of module M00003.
Step 7: 3-Phospho-D-glyceroyl phosphate <=> 3-Phospho-D-glycerate. Reaction R01512 (HU718_028355), as in step 4 of module M00003.
Step 8: 3-Phospho-D-glycerate <=> 2-Phospho-D-glycerate. Reaction R01518 (gpmI), as in step 3 of module M00003.
Step 9: 2-Phospho-D-glycerate <=> Phosphoenolpyruvate. Reaction R00658 (eno), as in step 2 of module M00003.
Step 10: Phosphoenolpyruvate => Pyruvate. ATP + Pyruvate <=> ADP + Phosphoenolpyruvate (R00200, EC 2.7.1.40). Catalysed by pyruvate kinase: pyk (HU718_009195), pyk (HU718_024075).

## Further reactions
* alpha-D-Glucose <=> beta-D-Glucose (R01602, EC 5.1.3.3). Catalysed by aldose 1-epimerase: HU718_019945.
* beta-D-Glucose => beta-D-Glucose 6-phosphate. ATP + beta-D-Glucose <=> ADP + beta-D-Glucose 6-phosphate (R01600, EC 2.7.1.2). Catalysed by glucokinase: HU718_023675.
* alpha-D-Glucose 6-phosphate <=> beta-D-Glucose 6-phosphate (R02739, EC 5.1.3.15, 5.3.1.9). Catalysed by glucose-6-phosphate 1-epimerase: HU718_000545; glucose-6-phosphate isomerase: pgi.
* alpha-D-Glucose 6-phosphate <=> beta-D-Fructose 6-phosphate (R02740, EC 5.3.1.9). Catalysed by glucose-6-phosphate isomerase: pgi.
* D-Glyceraldehyde 3-phosphate => 3-Phospho-D-glycerate. D-Glyceraldehyde 3-phosphate + NADP+ + H2O <=> 3-Phospho-D-glycerate + NADPH + H+ (R01058, EC 1.2.1.9). Catalysed by glyceraldehyde-3-phosphate dehydrogenase (NADP+): HU718_016370.
* Pyruvate <=> Phosphoenolpyruvate. ATP + Pyruvate + H2O <=> AMP + Phosphoenolpyruvate + Orthophosphate (R00199, EC 2.7.9.2). Catalysed by pyruvate, water dikinase: ppsA (HU718_010135).
* Acetate => Acetyl-CoA. ATP + Acetate + CoA <=> AMP + Diphosphate + Acetyl-CoA (R00235, EC 6.2.1.1). Catalysed by acetyl-CoA synthetase: HU718_015690, acs (HU718_023295), acs (HU718_026000).
* Acetaldehyde <=> Acetate. Acetaldehyde + NAD+ + H2O <=> Acetate + NADH + H+ (R00710, EC 1.2.1.3). Catalysed by aldehyde dehydrogenase (NAD+): HU718_015140, HU718_017755; alcohol / (R,R)-butanediol / aldehyde dehydrogenase: HU718_012335.
* Acetaldehyde <=> Acetate. Acetaldehyde + NADP+ + H2O <=> Acetate + NADPH + H+ (R00711, EC 1.2.1.-). Catalysed by aldehyde dehydrogenase: HU718_026925.
* Ethanol <=> Acetaldehyde. Ethanol + NADP+ <=> Acetaldehyde + NADPH + H+ (R00746, EC 1.1.1.2). Catalysed by alcohol dehydrogenase (NADP+): HU718_017620, HU718_022160.
* Ethanol <=> Acetaldehyde. Ethanol + NAD+ <=> Acetaldehyde + NADH + H+ (R00754, EC 1.1.1.1). Catalysed by S-(hydroxymethyl)glutathione dehydrogenase / alcohol dehydrogenase: HU718_006745; alcohol dehydrogenase: yiaY (HU718_007725); alcohol / (R,R)-butanediol / aldehyde dehydrogenase: HU718_012335.
* D-Glucose 1-phosphate <=> alpha-D-Glucose 6-phosphate (R00959, EC 5.4.2.2). Catalysed by phosphoglucomutase: pgm (HU718_014730); phosphomannomutase / phosphoglucomutase: HU718_000130.

## Other genes on the map
* HU718_001485: cytochrome c [K06150; EC 1.1.99.3]
* HU718_015045: cytochrome c [K06150; EC 1.1.99.3]

## Modules complete in this genome
* Glycolysis, core module involving three-carbon compounds (M00002)
* Gluconeogenesis, oxaloacetate => fructose-6P (M00003)
* Pyruvate oxidation, pyruvate => acetyl-CoA (M00307)
